LPS core biosynthesis in Geodermatophilus africanus

Class: Bacterial outer membrane biogenesis. Proteins placed by automatic annotation (unreviewed entries).

Member: D-glycero-beta-D-manno-heptose 1-phosphate adenylyltransferase (EC 2.7.7.70). Genes: SAMN05660209_02041 (A0A1H3GYK9)
  D-glycero-beta-D-manno-heptose 1-phosphate + ATP + H(+) = ADP-D-glycero-beta-D-manno-heptose + diphosphate [RHEA:27465]
